Photosystem I in Candidatus Amoebophilus asiaticus 5a2

Genome GCF_000020565.1 (Bacteroidota); 1 of 17 orthologous groups present.

- Ycf3, Photosystem I assembly protein Ycf3, contains TPR repeats (COG5713): AASI_RS06680 (WP_012473363.1, 1404 aa), AASI_RS07695 (WP_012473085.1, 1550 aa)
Not found in this genome: PsaA (COG5701), PsaB (COG5702), PsaC (COG5703), PsaD (COG5704), PsaE (COG5705), PsaF (COG5706), PsaI (COG5707), PsaJ (COG5708), PsaK (COG5709), PsaL (COG5710), PsaM (COG5711), Ycf4 (COG5712), Ycf37 (COG5714), Ycf33 (COG5715), LHCA5 (COG5743), PsaX (COG5745)
